Mannose type O-glycan biosynthesis - Streptomyces lincolnensis
KEGG pathway sls00515
Organism: Streptomyces lincolnensis (Prokaryotes > Bacteria > Actinomycetota > Streptomyces)
Derived from the reference map by orthology, which does not show that the pathway is active here.
Class: Metabolism > Glycan biosynthesis and metabolism

## Reactions
* Dolichyl phosphate D-mannose + [Protein]-L-serine => (Man)1 (Ser/Thr)1. Dolichyl phosphate D-mannose + [Protein]-L-serine <=> Dolichyl phosphate + G13027 (R07620, EC 2.4.1.109). Catalysed by dolichyl-phosphate-mannose-protein mannosyltransferase: SLINC_1191, SLINC_3578.
